One subsystem of AGORA2 Anaerovorax odorimutans DSM 5092, a genome-scale metabolic model of Anaerovorax odorimutans DSM 5092, version 2.01: 7 reactions and 7 genes.

- Acetyl-CoA + L-glutamate -> N-acetyl-L-glutamate(2-) + CoA + H+ in the cytosol. N-acetylglutamate synthase (EC 2.3.1.1), encoded by K292_RS0108935.
- 2-acetamido-5-oxopentanoate + NADP+ + phosphate <-> N-acetyl-L-gamma-glutamyl phosphate(3-) + H+ + NADPH in the cytosol. N-acetyl-g-glutamyl-phosphate reductase (EC 1.2.1.38), encoded by K292_RS0108940.
- L-arginine + H2O -> Ornithine + Urea in the cytosol. Arginase (EC 3.5.3.1), encoded by K292_RS0105940.
- Carbamoyl phosphate + Ornithine <-> L-citrulline + H+ + phosphate in the cytosol. ornithine carbamoyltransferase (EC 2.1.3.3), encoded by K292_RS0103430 or K292_RS0108890.
- H+ + Ornithine -> CO2 + Putrescine in the cytosol. Ornithine Decarboxylase (EC 4.1.1.17), encoded by K292_RS0103435.
- S-Adenosylmethioninamine + Putrescine -> 5-Methylthioadenosine + H+ + Spermidine in the cytosol. Spermidine Synthase (EC 2.5.1.16), encoded by K292_RS0110145.
- L-Glutamate 5-semialdehyde -> 1-Pyrroline-5-carboxylate + H2O + H+ in the cytosol. L-Glutamate 5-Semialdehyde Dehydratase (Spontaneous), no gene assigned.

Genes: K292_RS0108935, K292_RS0108940, K292_RS0105940, K292_RS0103430, K292_RS0108890, K292_RS0103435, K292_RS0110145

Subsystem: Urea cycle